putrescine biosynthesis III

Organism: Zea mays Ky21
Source: MaizeGDB_E2P2_Ky21 E2P2 pathway table (computationally predicted pathway/genome database)

Identifier: PWY-46
Synonyms: ODC pathway
Pathway class: Putrescine Biosynthesis
Part of: superpathway of polyamine biosynthesis II
Linked pathways: putrescine -> spermidine biosynthesis I
Evidence in the reference record: experimental

Summary (from the reference record of this pathway):
General Backround The polyamines (the most common of which are putrescine, spermidine, and spermine) are a group of positively charged organic polycations that are involved in many biological processes, including binding to nucleic acids, stabilizing membranes, and stimulating several enzymes [PMID 3157043, 4873311, 1409623, 2185470]. While it is clear that polyamines are essential for normal cell growth, we still do not fully understand their specific molecular functions in vivo [PMID 3157043]. putrescine and spermidine are found in all life forms, and spermine is found mostly in eukaryotes. putrescine can be formed either directly from L-ornithine by ornithine decarboxylase (ODC) (see putrescine biosynthesis III) or indirectly from L-arginine by arginine decarboxylase (ADC) (see putrescine biosynthesis I and putrescine biosynthesis II). While the ODC pathway was considered the only mammalian pathway for polyamine biosynthesis, recently the presence of the ADC pathway in mammals has been demonstrated [PMID 11804860, 14738999]. In higher plants the presence of both pathways has been known for some time [PMID 11537482]. In bacteria, both pathways are common, and are often found side by side in the same organism [PMID 3157043]. About This Pathway In the ODC pathway putrescine is generated in a single reaction from L-ornithine by the enzyme ornithine decarboxylase. L-ornithine can be decarboxylated into putrescine for two purposes - either anabolically, for the generation of putrescine as a polyamine on its own, or as a precursor of spermidine, or catabolically, as a carbon and nitrogen source. Catabolic L-ornithine degradation is illustrated in the pathway superpathway of ornithine degradation. Enteric bacteria possess two forms of ornithine decarboxylase, a biosynthetic (or constitutive) form (for example, ornithine decarboxylase, biosynthetic), apparently present in all strains of Escherichia coli, and a biodegradative (or inducible) form (for example, ornithine decarboxylase, degradative), which is present in only some strains of Escherichia coli [PMID 3157043, 1939141]. Other organisms, such as Pseudomonas aeruginosa appear to have only a single ornithine decarboxylase, which is regulated in a complex manner to ensure proper expression for both polyamine biosynthesis and catabolism. Biosynthetic ornithine decarboxylase is inhibited by both putrescine and spermidine, and is activated by GTP and other nucleotides [PMID 4370496]. A synthetic compound, difluoromethylornithine, is a very potent mechanism-based (suicide) irreversible inhibitor of most ornithine decarboxylases, which has attracted much attention [PMID 6421528]. Interestingly, the Escherichia coli K-12 enzyme is completely immune to this inhibitor [PMID 6800359]. The formation of putrescine by the catalytic action of ornithine decarboxylase in Saccharomyces cerevisiae has been determined utilizing null mutants of the encoding gene (Δspe1) which are unable to grow but can be rescued by addition of polyamines to the growth medium [PMID 7929015, 7492339]. The regulation of the ornithine decarboxylase activity in yeast has been proposed to occur via an antizyme-like mechanism which controls the degradation of the enzyme [PMID 11535806].

Reaction steps:
1. H2O + L-arginine => urea + L-ornithine (EC 3.5.3.1; ARGINASE-RXN)
   enzyme: arginase, encoded by Zm00031ab436330
2. L-ornithine + H+ => putrescine + CO2 (EC 4.1.1.17; ORNDECARBOX-RXN)
   enzyme: ornithine decarboxylase, encoded by Zm00031ab117970, Zm00031ab333030, Zm00031ab345280

Genes (4): Zm00031ab436330, Zm00031ab117970, Zm00031ab333030, Zm00031ab345280
